One subsystem of Gut microbiome atlas model msp_0759, a genome-scale metabolic model of unclassified Clostridiales 5 (metagenomic species pangenome msp_0759): 3 reactions.
The model file names no subsystems; reactions are grouped by the subsystem or pathway that their identifiers have in BiGG, VMH, KEGG or MetaCyc, so a group may be only a fragment of its pathway.

- ATP + L-Glutamate + Tetrahydrofolate -> ADP + Phosphate + H+ + THF-L-glutamate in the cytosol. Tetrahydrofolate:L-glutamate gamma-ligase (ADP-forming) (EC 6.3.2.17), no gene assigned.
- ATP + L-Glutamate + Dihydropteroate -> ADP + Phosphate + H+ + Dihydrofolate in the cytosol. 7,8-dihydropteroate:L-glutamate ligase (ADP-forming) (EC 6.3.2.12, 6.3.2.17), no gene assigned.
- 3 H2O + 7,8-Dihydroneopterin 3'-triphosphate -> 3 Phosphate + 3 H+ + Dihydroneopterin in the cytosol. 2-Amino-4-hydroxy-6-(erythro-1,2,3-trihydroxypropyl) (EC 3.1.3.1), no gene assigned.

Subsystem: Folate biosynthesis